DTDP-L-rhamnose biosynthesis in Nitrosomonas europaea ATCC 19718

Class: Carbohydrate biosynthesis. Proteins placed by automatic annotation (unreviewed entries).

Member: dTDP-4-dehydrorhamnose 3,5-epimerase (EC 5.1.3.13). Genes: rmlC (NE0678, Q82WJ6)
  dTDP-4-dehydro-6-deoxy-alpha-D-glucose = dTDP-4-dehydro-beta-L-rhamnose [RHEA:16969]
Member: dTDP-4-dehydrorhamnose reductase (EC 1.1.1.133). Genes: rfbD (NE1023, Q82VP3)
  dTDP-beta-L-rhamnose + NADP(+) = dTDP-4-dehydro-beta-L-rhamnose + NADPH + H(+) [RHEA:21796]
